RNA processing > RNA modification > mRNA methylation > adenosine N6-methylation > adenosine N6-methyltransferase complex
Ananas comosus, MapMan bin assignment (PLAZA 5.0)

Identifier: 16.5.8.1.1
Parent bin: RNA processing > RNA modification > mRNA methylation > adenosine N6-methylation
Child terms with annotated genes: RNA processing > RNA modification > mRNA methylation > adenosine N6-methylation > adenosine N6-methyltransferase complex > component MTA (1); RNA processing > RNA modification > mRNA methylation > adenosine N6-methylation > adenosine N6-methyltransferase complex > component MTB (1); RNA processing > RNA modification > mRNA methylation > adenosine N6-methylation > adenosine N6-methyltransferase complex > regulatory component FIP37 (1); RNA processing > RNA modification > mRNA methylation > adenosine N6-methylation > adenosine N6-methyltransferase complex > regulatory component VIR (1)

RNA processing > RNA modification > mRNA methylation > adenosine N6-methylation > adenosine N6-methyltransferase complex > component MTA (1):
- LOC109714094 (probable N6-adenosine-methyltransferase MT-A70-like)

RNA processing > RNA modification > mRNA methylation > adenosine N6-methylation > adenosine N6-methyltransferase complex > component MTB (1):
LOC109713904

RNA processing > RNA modification > mRNA methylation > adenosine N6-methylation > adenosine N6-methyltransferase complex > regulatory component FIP37 (1):
LOC109709822

RNA processing > RNA modification > mRNA methylation > adenosine N6-methylation > adenosine N6-methyltransferase complex > regulatory component VIR (1):
Aco001714
